L-lysine biosynthesis VI

Organism: Daucus carota subsp. Sativus
Source: CarrotCyc enzyme list, placed on PMN pathways by enzyme name (computationally predicted pathway/genome database)

Identifier: PWY-5097
Pathway class: L-lysine Biosynthesis
Part of: superpathway of L-lysine, L-threonine and L-methionine biosynthesis II
Evidence in the reference record: computational

Summary (from the reference record of this pathway):
Lysine biosynthesis in plants was thought to be identical to the prokaryotic DAP (diaminopimelate) pathway that uses N-succinylated intermediates [PMID 15652176] (See L-lysine biosynthesis I in MetaCyc). However the Arabidopsis genome does not contain a tetrahydrodipicolinate succinylase homolog catalyzing reaction EC 2.3.1.117. Further more, the Arabidopsis homologs of N-succinyldiaminopimelate-aminotransferase and N-succinyl-L-diaminopimelate desuccinylase, catalyzing the consequent steps 2.6.1.17 and 3.5.1.18, respectively, are not likely to function in lysine biosynthesis[PMID 15652176]. It suggested that plants may synthesize lysine via an enzyme that by pass the three reactions by directly converting tetrahydrodipicolinate to L,L-diaminopimelate. An recent article by Hudson and colleagues [PMID 16361515] indeed demonstrated that Arabidopsis has an functional L,L-diaminopimelate aminotransferase that fulfills the catalytic activity. In addition, this enzymatic activity was detected in several other plant species including soybean, spinach, and moss (P. patens) [PMID 16361515]. The Arabidopsis enzyme catalyzes a reversible reaction. Although the forward reaction towards lysine biosynthesis is unfavorable, the enzyme was shown to be involved in lysine biosynthesis under physiological conditions by functional complementation of the E.coli lysine biosynthesis double mutant of dapD and dapE. The first committed enzyme of lysine biosynthesis, dihydrodipicolinate synthase, is feedback regulated by lysine[PMID 8000011]. Its catalyzed reaction is the rate-limiting step for lysine biosynthesis. L,L-diaminopimelate aminotransferase may impose another regulation point of lysine biosynthesis. Using maize cultured embryo cells, it was shown that the overall rate of lysine synthesis is in the same range of the forward reaction catalyzed by L,L-diaminopimelate aminotransferase [PMID 16361515]. Lysine biosynthesis occurs within chloroplasts. No evidence exists for extra plastidic location of the pathway [PMID 15652176]. General Background Several pathways have been recognized in bacteria, most algae, fungi and higher plants for the biosynthesis of lysine. They are divided into two groups - the diaminopimelate (DAP) pathways, and the L-2-aminoadipate (AAA) pathways. In the pathways that belong to the DAP group, lysine is produced from aspartate (along with methionine, threonine and isoleucine). All of these pathways share the upper segments, which include the four steps required for conversion of L-aspartate to (S)-2,3,4,5-tetrahydrodipicolinate. They also share the last step, which is the conversion of the intermediate meso-diaminopimelate (D,L-DAP, or meso-DAP) to lysine. However, these pathways differ in the routes leading from (S)-2,3,4,5-tetrahydrodipicolinate to meso-diaminopimelate. The four variations include: (I) the succinylase variant (see L-lysine biosynthesis I), which involves succinylated intermediates. In this route (S)-2,3,4,5-tetrahydrodipicolinate is coverted to meso-diaminopimelate in four enzymatic steps. (II) the acetylase variant (see L-lysine biosynthesis II), which involves acetylated intermediates. This route also involves four enzymatic steps for the conversion of (S)-2,3,4,5-tetrahydrodipicolinate to meso-diaminopimelate. (III) the dehydrogenase variant (see L-lysine biosynthesis III), in which (S)-2,3,4,5-tetrahydrodipicolinate is converted to meso-diaminopimelate in a single enzymatic step. (IV) the diaminopimelate-aminotransferase variant (see L-lysine biosynthesis VI), in which (S)-2,3,4,5-tetrahydrodipicolinate is converted to meso-diaminopimelate in two steps. (VI) the L,L-diaminopimelate aminotransferase variant (this pathway), in which (S)-2,3,4,5-tetrahydrodipicolinate is converted to L,L-diaminopimelate in a single step. In addition to lysine, the pathways in this group also produce meso-DAP, which is an important metabolite on its own (for example, as a constituent of bacterial cell wall peptidoglycan). The two other pathways belong to the L-2-aminoadipate group. They are found in organisms that have no requirement for meso-DAP, as it is not a component of their cell walls. These pathways also share the first segments, leading to the synthesis of the intermediate α-aminoadipate. However, in yeast and fungi, as well as Euglena, the pathway continues with the key enzyme α-aminoadipate reductase, leading to the intermediate saccharopine (see L-lysine biosynthesis IV), while in prokaryotes the pathway continues in a path similar to bacterial arginine biosynthesis (see L-lysine biosynthesis V). Most of the bacteria which have been investigated in detail appear to utilize only one of these pathways [PMID 1906065]. A few exceptions include Paenibacillus macerans, in which variants (II) and (III) seem to coexist, and Corynebacterium glutamicum, in which variant (I) and (III) coexist [PMID 1906065]. Lysine is one of the 10 essential amino acids that mammals are unable to synthesize, and must therefore acquire in their diets.

Reactions in order:
1. L-aspartate + ATP => L-aspartyl-4-phosphate + ADP (EC 2.7.2.4; ASPARTATEKIN-RXN)
   enzyme: aspartate kinase, encoded by DCAR_014474, DCAR_003713
2. L-aspartyl-4-phosphate + NADPH + H+ <=> L-aspartate 4-semialdehyde + phosphate + NADP+ (EC 1.2.1.11; ASPARTATE-SEMIALDEHYDE-DEHYDROGENASE-RXN)
   enzyme: aspartate-semialdehyde dehydrogenase, encoded by DCAR_002675, DCAR_022139
3. pyruvate + L-aspartate 4-semialdehyde => (2S,4S)-4-hydroxy-2,3,4,5-tetrahydrodipicolinate + H2O + H+ (EC 4.3.3.7; DIHYDRODIPICSYN-RXN)
   enzyme: 4-hydroxy-tetrahydrodipicolinate synthase, encoded by DCAR_006875, DCAR_008564
4. (2S,4S)-4-hydroxy-2,3,4,5-tetrahydrodipicolinate + NAD(P)H + H+ => (S)-2,3,4,5-tetrahydrodipicolinate + NAD(P)+ + H2O (EC 1.17.1.8; RXN-14014)
   enzyme: 4-hydroxy-tetrahydrodipicolinate reductase, encoded by DCAR_002599, DCAR_018171
5. (S)-2,3,4,5-tetrahydrodipicolinate + L-glutamate + H2O + H+ <=> L,L-diaminopimelate + 2-oxoglutarate (EC 2.6.1.83; RXN-7737)
   enzyme: L,L-diaminopimelate aminotransferase, encoded by DCAR_001863, DCAR_001861, DCAR_029851, DCAR_021843, DCAR_029852
6. L,L-diaminopimelate => meso-diaminopimelate (EC 5.1.1.7; DIAMINOPIMEPIM-RXN)
   enzyme: diaminopimelate epimerase, encoded by DCAR_009258
7. meso-diaminopimelate + H+ => L-lysine + CO2 (EC 4.1.1.20; DIAMINOPIMDECARB-RXN)
   enzyme: diaminopimelate decarboxylase, encoded by DCAR_009121

Genes (15): DCAR_014474, DCAR_003713, DCAR_002675, DCAR_022139, DCAR_006875, DCAR_008564, DCAR_002599, DCAR_018171, DCAR_001863, DCAR_001861, DCAR_029851, DCAR_021843, DCAR_029852, DCAR_009258, DCAR_009121
